EMBL GEMs Aquabacterium parvum B6: Methionine Metabolism
Organism: Aquabacterium parvum B6
13 reactions and 14 genes.
The model file names no subsystems; reactions are grouped by the subsystem or pathway that their identifiers have in BiGG, VMH, KEGG or MetaCyc, so a group may be only a fragment of its pathway.

- L-Cystathionine + H2O => L-Homocysteine + Ammonium + Pyruvate in the cytosol. Cystathionine b-lyase (EC 4.4.1.8), encoded by WP_058086141.1.
- S-Adenosyl-L-homocysteine + H2O <=> Adenosine + L-Homocysteine in the cytosol. Adenosylhomocysteinase (EC 3.3.1.1), encoded by WP_058089032.1.
- 5-Methyltetrahydrofolate + L-Homocysteine => H+ + L-Methionine + 5,6,7,8-Tetrahydrofolate in the cytosol. Methionine synthase (EC 2.1.1.13), encoded by WP_058087072.1 or WP_083506127.1 or WP_083506264.1.
- ATP + H2O + L-Methionine => S-Adenosyl-L-methionine + Phosphate + Diphosphate in the cytosol. Methionine adenosyltransferase (EC 2.5.1.6), encoded by WP_058089023.1.
- S-Adenosyl-L-methionine + Cytosine <=> S-Adenosyl-L-homocysteine + H+ + 5-Methylcytosine in the cytosol. Cytosine 5 methyltransferase (EC 2.1.1.37), no gene assigned.
- S-Adenosyl-L-homocysteine + H2O => Adenine + S-Ribosyl-L-homocysteine in the cytosol. S-adenosylhomocysteine nucleosidase (EC 3.2.2.9), encoded by WP_083506133.1.
- Hydrogen peroxide + L-Methionine => H2O + L-Methionine Sulfoxide in the cytosol. Methionine oxidation (spontaneous), spontaneous (no gene).
- L-Methionine Sulfoxide + Reduced thioredoxin => H2O + L-Methionine + Oxidized thioredoxin in the cytosol. L-methionine-S-oxide reductase (EC 1.8.4.14), encoded by WP_058088576.1 or (WP_058085998.1 and WP_058088576.1) or (WP_058086943.1 and WP_058088576.1).
- Hydrogen peroxide + L-Methionine => H2O + L-methionine-R-sulfoxide in the cytosol. Methionine oxidation 2 (spontaneous), spontaneous (no gene).
- L-methionine-R-sulfoxide + Reduced thioredoxin => H2O + L-Methionine + Oxidized thioredoxin in the cytosol. L-methionine-R-sulfoxide reductase (EC 1.8.4.14), encoded by WP_058088576.1 or (WP_058085998.1 and WP_058087235.1) or (WP_058086943.1 and WP_058087235.1).
- 5-Methyltetrahydrofolate + L-Homocysteine => L-Methionine + 5,6,7,8-Tetrahydrofolate in the cytosol. METS (EC 2.1.1.13), encoded by WP_058087072.1 or WP_083506127.1.
- Acetyl-CoA + L-Homoserine <=> CoA + O Acetyl L homoserine in the cytosol. Homoserine O trans acetylase (EC 2.3.1.31), encoded by WP_058088401.1 and WP_058088402.1.
- Hydrogen sulfide + O Acetyl L homoserine => Acetate + H+ + L-Homocysteine in the cytosol. O acetylhomoserine  thiol  lyase (EC 2.5.1.49), encoded by WP_058086460.1.

Genes: WP_058089032.1, WP_083506133.1, WP_058086460.1, WP_058086141.1, WP_058088401.1, WP_058088402.1, WP_058089023.1, WP_058087072.1, WP_083506127.1, WP_083506264.1, WP_058088576.1, WP_058085998.1, WP_058086943.1, WP_058087235.1